# Lysine biosynthesis - Desulfolutivibrio sulfoxidireducens
KEGG pathway dsx00300
Organism: Desulfolutivibrio sulfoxidireducens (Prokaryotes > Bacteria > Thermodesulfobacteriota > Desulfolutivibrio)
Projected from a reference pathway through KEGG orthologs, so not all of it need apply to this organism.
Class: Metabolism > Amino acid metabolism

## Lysine biosynthesis, DAP aminotransferase pathway, aspartate => lysine (module M00527, complete in this genome)
1. L-Aspartate => 4-Phospho-L-aspartate. ATP + L-Aspartate <=> ADP + 4-Phospho-L-aspartate (R00480, EC 2.7.2.4). Catalysed by aspartate kinase: GD604_04930.
2. 4-Phospho-L-aspartate => L-Aspartate 4-semialdehyde. L-Aspartate 4-semialdehyde + Orthophosphate + NADP+ <=> 4-Phospho-L-aspartate + NADPH + H+ (R02291, EC 1.2.1.11). Catalysed by aspartate-semialdehyde dehydrogenase: GD604_11040.
3. L-Aspartate 4-semialdehyde => (2S,4S)-4-Hydroxy-2,3,4,5-tetrahydrodipicolinate. L-Aspartate 4-semialdehyde + Pyruvate <=> (2S,4S)-4-Hydroxy-2,3,4,5-tetrahydrodipicolinate + H2O (R10147, EC 4.3.3.7). Catalysed by 4-hydroxy-tetrahydrodipicolinate synthase: GD604_06445.
4. (2S,4S)-4-Hydroxy-2,3,4,5-tetrahydrodipicolinate => 2,3,4,5-Tetrahydrodipicolinate. 2,3,4,5-Tetrahydrodipicolinate + NAD+ + H2O <=> (2S,4S)-4-Hydroxy-2,3,4,5-tetrahydrodipicolinate + NADH + H+ (R04198, EC 1.17.1.8). Catalysed by 4-hydroxy-tetrahydrodipicolinate reductase: GD604_08785. Alternatively: 2,3,4,5-Tetrahydrodipicolinate + NADP+ + H2O <=> (2S,4S)-4-Hydroxy-2,3,4,5-tetrahydrodipicolinate + NADPH + H+ (R04199, EC 1.17.1.8). Catalysed by 4-hydroxy-tetrahydrodipicolinate reductase: GD604_08785.
5. 2,3,4,5-Tetrahydrodipicolinate <=> LL-2,6-Diaminoheptanedioate. LL-2,6-Diaminoheptanedioate + 2-Oxoglutarate <=> 2,3,4,5-Tetrahydrodipicolinate + L-Glutamate + H2O (R07613, EC 2.6.1.83). Catalysed by LL-diaminopimelate aminotransferase: GD604_09110.
6. LL-2,6-Diaminoheptanedioate <=> meso-2,6-Diaminoheptanedioate (R02735, EC 5.1.1.7). Catalysed by diaminopimelate epimerase: GD604_17180.
7. meso-2,6-Diaminoheptanedioate => L-Lysine. meso-2,6-Diaminoheptanedioate <=> L-Lysine + CO2 (R00451, EC 4.1.1.20). Catalysed by diaminopimelate decarboxylase: lysA (GD604_07900).

## Lysine biosynthesis, succinyl-DAP pathway, aspartate => lysine (module M00016, partly present)
1. L-Aspartate => 4-Phospho-L-aspartate. Reaction R00480 (GD604_04930), as in step 1 of module M00527.
2. 4-Phospho-L-aspartate => L-Aspartate 4-semialdehyde. Reaction R02291 (GD604_11040), as in step 2 of module M00527.
3. L-Aspartate 4-semialdehyde => (2S,4S)-4-Hydroxy-2,3,4,5-tetrahydrodipicolinate. Reaction R10147 (GD604_06445), as in step 3 of module M00527.
4. (2S,4S)-4-Hydroxy-2,3,4,5-tetrahydrodipicolinate => 2,3,4,5-Tetrahydrodipicolinate. Reaction R04198 (GD604_08785), as in step 4 of module M00527. Alternatively: Reaction R04199 (GD604_08785), as in step 4 of module M00527.
5. 2,3,4,5-Tetrahydrodipicolinate => N-Succinyl-2-L-amino-6-oxoheptanedioate. Reaction R04365. No gene is listed for this step.
6. N-Succinyl-2-L-amino-6-oxoheptanedioate <=> N-Succinyl-LL-2,6-diaminoheptanedioate. N-Succinyl-LL-2,6-diaminoheptanedioate + 2-Oxoglutarate <=> N-Succinyl-2-L-amino-6-oxoheptanedioate + L-Glutamate (R04475, EC 2.6.1.17). Catalysed by acetylornithine/N-succinyldiaminopimelate aminotransferase: GD604_16110.
7. N-Succinyl-LL-2,6-diaminoheptanedioate => LL-2,6-Diaminoheptanedioate. N-Succinyl-LL-2,6-diaminoheptanedioate + H2O <=> Succinate + LL-2,6-Diaminoheptanedioate (R02734, EC 3.5.1.18). Catalysed by succinyl-diaminopimelate desuccinylase: GD604_04885.
8. LL-2,6-Diaminoheptanedioate <=> meso-2,6-Diaminoheptanedioate. Reaction R02735 (GD604_17180), as in step 6 of module M00527.
9. meso-2,6-Diaminoheptanedioate => L-Lysine. Reaction R00451 (lysA), as in step 7 of module M00527.

## Further reactions
- 2-Oxoadipate <=> L-2-Aminoadipate. L-2-Aminoadipate + 2-Oxoglutarate <=> 2-Oxoadipate + L-Glutamate (R01939, EC 2.6.1.39). Catalysed by 2-aminoadipate transaminase: GD604_13985.
- meso-2,6-Diaminoheptanedioate => UDP-N-acetylmuramoyl-L-alanyl-gamma-D-glutamyl-meso-2,6-diaminopimelate. ATP + UDP-N-acetylmuramoyl-L-alanyl-D-glutamate + meso-2,6-Diaminoheptanedioate <=> ADP + Orthophosphate + UDP-N-acetylmuramoyl-L-alanyl-gamma-D-glutamyl-meso-2,6-diaminopimelate (R02788, EC 6.3.2.13). Catalysed by UDP-N-acetylmuramoyl-L-alanyl-D-glutamate--2,6-diaminopimelate ligase: GD604_14140.
- UDP-N-acetylmuramoyl-L-alanyl-gamma-D-glutamyl-meso-2,6-diaminopimelate => UDP-N-acetylmuramoyl-L-alanyl-D-glutamyl-6-carboxy-L-lysyl-D-alanyl-D-alanine. ATP + UDP-N-acetylmuramoyl-L-alanyl-gamma-D-glutamyl-meso-2,6-diaminopimelate + D-Alanyl-D-alanine <=> ADP + Orthophosphate + UDP-N-acetylmuramoyl-L-alanyl-D-glutamyl-6-carboxy-L-lysyl-D-alanyl-D-alanine (R04617, EC 6.3.2.10). Catalysed by UDP-N-acetylmuramoyl-tripeptide--D-alanyl-D-alanine ligase: murF (GD604_14135).
- L-Homoserine <=> L-Aspartate 4-semialdehyde. L-Homoserine + NAD+ <=> L-Aspartate 4-semialdehyde + NADH + H+ (R01773, EC 1.1.1.3). Catalysed by homoserine dehydrogenase: GD604_10095.
- L-Homoserine <=> L-Aspartate 4-semialdehyde. L-Homoserine + NADP+ <=> L-Aspartate 4-semialdehyde + NADPH + H+ (R01775, EC 1.1.1.3). Catalysed by homoserine dehydrogenase: GD604_10095.

## Modules complete in this genome
- Lysine biosynthesis, DAP aminotransferase pathway, aspartate => lysine (M00527)
